# Porphyrin metabolism - Acanthaster planci (crown-of-thorns starfish)
KEGG pathway aplc00860
Organism: Acanthaster planci (crown-of-thorns starfish) (Eukaryotes > Animals > other Deuterostomes > Echinoderms)
Derived from the reference map by orthology, which does not show that the pathway is active here.
Class: Metabolism > Metabolism of cofactors and vitamins

Porphyrins are a group of chemical compounds with the backbone ring structure consisting of four linked pyrrole units. Metal complexes of porphyrins, as well as those of corrinoids with the one-carbon shorter ring structure, play important biological roles. They include iron-containing heme, magnesium-containing chlorophyll, nickel-containing coenzyme F430 and cobalt-containing cobamide (such as vitamin B12 coenzyme) as shown in this map.

Heme biosynthesis, animals and fungi, glycine => heme (module M00868, complete in this genome):
1) Glycine => 5-Aminolevulinate. Succinyl-CoA + Glycine <=> 5-Aminolevulinate + CoA + CO2 (R00830, EC 2.3.1.37). Catalysed by 5-aminolevulinate synthase: 110974149.
2) 5-Aminolevulinate => Porphobilinogen. 2 5-Aminolevulinate <=> Porphobilinogen + 2 H2O (R00036, EC 4.2.1.24). Catalysed by porphobilinogen synthase: alad (110976280).
3) Porphobilinogen => Hydroxymethylbilane. 4 Porphobilinogen + H2O <=> Hydroxymethylbilane + 4 Ammonia (R00084, EC 2.5.1.61). Catalysed by hydroxymethylbilane synthase: hmbs (110989993).
4) Hydroxymethylbilane => Uroporphyrinogen III. Hydroxymethylbilane <=> Uroporphyrinogen III + H2O (R03165, EC 4.2.1.75). Catalysed by uroporphyrinogen-III synthase: 110973779.
5) Uroporphyrinogen III => Coproporphyrinogen III. Uroporphyrinogen III <=> Coproporphyrinogen III + 4 CO2 (R03197, EC 4.1.1.37). Catalysed by uroporphyrinogen decarboxylase: urod (110982787).
6) Coproporphyrinogen III => Protoporphyrinogen IX. Coproporphyrinogen III + Oxygen <=> Protoporphyrinogen IX + 2 CO2 + 2 H2O (R03220, EC 1.3.3.3). Catalysed by coproporphyrinogen III oxidase: cpox (110978893).
7) Protoporphyrinogen IX => Protoporphyrin. Protoporphyrinogen IX + 3 Oxygen <=> Protoporphyrin + 3 Hydrogen peroxide (R03222, EC 1.3.3.4). Catalysed by protoporphyrinogen/coproporphyrinogen III oxidase: ppox (110983033).
8) Protoporphyrin => Heme. Protoporphyrin + Fe2+ <=> Heme + 2 H+ (R00310, EC 4.98.1.1). Catalysed by protoporphyrin/coproporphyrin ferrochelatase: fech (110975917).

Heme biosynthesis, plants and bacteria, glutamate => heme (module M00121, partly present):
1) L-Glutamate => L-Glutamyl-tRNA(Glu). tRNA(Glu) + L-Glutamate + ATP <=> L-Glutamyl-tRNA(Glu) + Diphosphate + AMP (R05578, EC 6.1.1.17). Catalysed by glutamyl-tRNA synthetase: ears2 (110983090); bifunctional glutamyl/prolyl-tRNA synthetase: 110986875.
2) L-Glutamyl-tRNA(Glu) => (S)-4-Amino-5-oxopentanoate. Reaction R04109. No gene is listed for this step.
3) (S)-4-Amino-5-oxopentanoate => 5-Aminolevulinate. 5-Aminolevulinate <=> (S)-4-Amino-5-oxopentanoate (R02272, EC 5.4.3.8). Catalysed by glutamate-1-semialdehyde 2,1-aminomutase: 110976869.
4) 5-Aminolevulinate => Porphobilinogen. Reaction R00036 (alad), as in step 2 of module M00868.
5) Porphobilinogen => Hydroxymethylbilane. Reaction R00084 (hmbs), as in step 3 of module M00868.
6) Hydroxymethylbilane => Uroporphyrinogen III. Reaction R03165 (110973779), as in step 4 of module M00868.
7) Uroporphyrinogen III => Coproporphyrinogen III. Reaction R03197 (urod), as in step 5 of module M00868.
8) Coproporphyrinogen III => Protoporphyrinogen IX. Reaction R03220 (cpox), as in step 6 of module M00868.
9) Protoporphyrinogen IX => Protoporphyrin. Reaction R03222 (ppox), as in step 7 of module M00868.
10) Protoporphyrin => Heme. Reaction R00310 (fech), as in step 8 of module M00868.

Heme biosynthesis, bacteria, glutamyl-tRNA => coproporphyrin III => heme (module M00926, partly present):
1) L-Glutamyl-tRNA(Glu) => (S)-4-Amino-5-oxopentanoate. Reaction R04109. No gene is listed for this step.
2) (S)-4-Amino-5-oxopentanoate => 5-Aminolevulinate. Reaction R02272 (110976869), as in step 3 of module M00121.
3) 5-Aminolevulinate => Porphobilinogen. Reaction R00036 (alad), as in step 2 of module M00868.
4) Porphobilinogen => Hydroxymethylbilane. Reaction R00084 (hmbs), as in step 3 of module M00868.
5) Hydroxymethylbilane => Uroporphyrinogen III. Reaction R03165 (110973779), as in step 4 of module M00868.
6) Uroporphyrinogen III => Coproporphyrinogen III. Reaction R03197 (urod), as in step 5 of module M00868.
7) Coproporphyrinogen III => Coproporphyrin III. Coproporphyrinogen III + 3 Oxygen <=> Coproporphyrin III + 3 Hydrogen peroxide (R04178, EC 1.3.3.15). Catalysed by protoporphyrinogen/coproporphyrinogen III oxidase: ppox.
8) Coproporphyrin III => Fe-coproporphyrin III. Fe-coproporphyrin III + 2 H+ <=> Coproporphyrin III + Fe2+ (R11329, EC 4.99.1.9). Catalysed by protoporphyrin/coproporphyrin ferrochelatase: fech.
9) Fe-coproporphyrin III => Heme. Reaction R11522. No gene is listed for this step.

Further reactions:
Cob(II)yrinate a,c diamide => Adenosyl cobyrinate a,c diamide. 2 ATP + 2 Cob(II)yrinate a,c diamide + [Reduced NADPH---hemoprotein reductase] <=> 2 Triphosphate + 2 Adenosyl cobyrinate a,c diamide + [Oxidized NADPH---hemoprotein reductase] (R12184, EC 2.5.1.17). Catalysed by cob(I)alamin adenosyltransferase: mmab (110986280).
Cob(I)yrinate a,c diamide => Adenosyl cobyrinate a,c diamide. Cob(I)yrinate a,c diamide + ATP <=> Adenosyl cobyrinate a,c diamide + Triphosphate (R05220, EC 2.5.1.17). Catalysed by cob(I)alamin adenosyltransferase: mmab.
Uroporphyrinogen I => Coproporphyrinogen I. Uroporphyrinogen I <=> Coproporphyrinogen I + 4 CO2 (R04972, EC 4.1.1.37). Catalysed by uroporphyrinogen decarboxylase: urod.
Fe2+ => Fe3+. Oxygen + 4 Fe2+ + 4 H+ <=> 4 Fe3+ + 2 H2O (R00078, EC 1.16.3.1). Catalysed by ferritin heavy chain: 110978007, 110978008, 110978009, 110978010; hephaestin: 110985691; frataxin: 110988710.
Bilirubin => Bilirubin beta-diglucuronide. 2 UDP-glucuronate + Bilirubin <=> 2 UDP + Bilirubin beta-diglucuronide (R02389, EC 2.4.1.17). Catalysed by glucuronosyltransferase: 110975133, 110975228, 110976681, 110979981, 110980136, 110980511, 110982212, 110982313, 110983396, 110983586, 110983587, 110983588, 110984075, 110984080, 110984567, 110985415, 110985492, 110988269, 110989002, 110990695.
Bilirubin beta-diglucuronide => D-Urobilinogen. Bilirubin beta-diglucuronide + 2 H2O + 3 Reduced acceptor <=> D-Urobilinogen + 2 D-Glucuronate + 3 Acceptor (R04979, EC 3.2.1.31). Catalysed by beta-glucuronidase: gusb (110976577).
Heme => Cytochrome c. Cytochrome c <=> Apocytochrome c + Heme (R02480, EC 4.4.1.17). Catalysed by cytochrome c heme-lyase: hccs (110977445).
Heme => Heme O. Heme + H2O + trans,trans-Farnesyl diphosphate <=> Heme O + Diphosphate (R07411, EC 2.5.1.141). Catalysed by heme o synthase: cox10 (110989670).
Heme O => Heme A. Heme O + H2O + 2 Acceptor <=> Heme A + 2 Reduced acceptor (R07412, EC 1.17.99.9). Catalysed by heme a synthase: cox15 (110983091).
Cob(I)alamin => Cobamide coenzyme. ATP + Cob(I)alamin <=> Triphosphate + Cobamide coenzyme (R01492, EC 2.5.1.17). Catalysed by cob(I)alamin adenosyltransferase: mmab.
Cobinamide => Adenosyl cobinamide. ATP + Cobinamide <=> Triphosphate + Adenosyl cobinamide (R07268, EC 2.5.1.17). Catalysed by cob(I)alamin adenosyltransferase: mmab.

Compounds on the reference map, across all species:
L-Glutamate; Heme; Glycine; L-Threonine; Cobamide coenzyme; 5-Aminolevulinate; Bilirubin; Biliverdin; Cytochrome c; Cob(II)alamin; Siroheme; Cob(I)alamin; Porphobilinogen; Aquacob(III)alamin; Hydroxymethylbilane; Uroporphyrinogen III; Protoporphyrinogen IX; Hemoglobin; Chlorophyllide; Protoporphyrin; Precorrin 2; Uroporphyrin III; 4,5-Dioxopentanoate; Cyanocobalamin; Protochlorophyllide; L-Glutamyl-tRNA(Glu); Transferrin[Fe(II)]2; Dimethylbenzimidazole; Transferrin[Fe(III)]2; (R)-1-Aminopropan-2-ol; Coproporphyrinogen III; Aminoimidazole ribotide; Magnesium protoporphyrin; (S)-4-Amino-5-oxopentanoate; D-1-Aminopropan-2-ol O-phosphate; Magnesium protoporphyrin monomethyl ester; N1-(5-Phospho-alpha-D-ribosyl)-5,6-dimethylbenzimidazole; Chlorophyll a; Chlorophyll b; Uroporphyrinogen I; Uroporphyrin I; Coproporphyrinogen I; Coproporphyrin I; Coproporphyrin III; Precorrin 3A; Cobyrinate; Cobinamide; alpha-Ribazole; Coenzyme F430; Sirohydrochlorin; Apoferritin; Apotransferrin; Oxyhemoglobin; Myoglobin; Cytochrome a; Catalase; Peroxidase; (3Z)-Phycocyanobilin; Bilirubin beta-diglucuronide; L-Urobilinogen; I-Urobilinogen; D-Urobilinogen; L-Urobilin; Urobilin; D-Urobilin; Pheophytin a; Bacteriopheophytin; (3Z)-Phycoerythrobilin; (3Z)-Phytochromobilin; Precorrin 6Y; Precorrin 6X; Hydrogenobyrinate; Precorrin 3B; Precorrin 4; Precorrin 8X; Precorrin 5; Hydrogenobyrinate a,c diamide; Cob(II)yrinate a,c diamide; Cob(I)yrinate a,c diamide; Adenosyl cobyrinate a,c diamide; Adenosyl cobyrinate hexaamide; Adenosyl cobinamide; Adenosyl cobinamide phosphate; Adenosine-GDP-cobinamide; Bacteriochlorophyll a; Bacteriochlorophyll b; Cobalt-sirohydrochlorin; Cobalt-precorrin 4; Cobalt-precorrin 6; Cobalt-dihydro-precorrin 6; Cobalt-precorrin 8; 15,16-Dihydrobiliverdin; 13(1)-Hydroxy-magnesium-protoporphyrin IX 13-monomethyl ester; 13(1)-Oxo-magnesium-protoporphyrin IX 13-monomethyl ester; Divinylprotochlorophyllide; Divinyl chlorophyllide a; Divinylchlorophyll a; Zn-Bacteriochlorophyll a; L-Threonine O-3-phosphate; Fe2+; Fe3+; Heme A; Heme O; Cobalt-precorrin 5A; Cobalt-precorrin 5B; Cobalt-precorrin 7; 7(1)-Hydroxychlorophyllide a; Chlorophyllide b; Cobalt-factor III; Pheophorbide a; Red chlorophyll catabolite; Pyropheophorbide a; Primary fluorescent chlorophyll catabolite; 7(1)-Hydroxychlorophyll a; 3-Vinylbacteriochlorophyllide a; 3-Hydroxyethylbacteriochlorophyllide a; 3-Hydroxyethylchlorophyllide a; Bacteriochlorophyllide a; Bacteriochlorophyllide b; 8-Ethyl-12-methyl-3-vinylbacteriochlorophyllide d; Bacteriochlorophyllide d; Bacteriochlorophyllide c; Bacteriochlorophyll d; Bacteriochlorophyll c; Ferritin; 5-Oxo-delta-bilirubin; Geranylgeranyl bacteriochlorophyllide a; Fe-coproporphyrin III; 8,12-Diethyl-3-vinylbacteriochlorophyllide d; 12-Ethyl-8-propyl-3-vinylbacteriochlorophyllide d; 12-Ethyl-8-isobutyl-3-vinylbacteriochlorophyllide d; 8-Ethyl-12-methylbacteriochlorophyllide d; 8,12-Diethylbacteriochlorophyllide d; 12-Ethyl-8-propylbacteriochlorophyllide d; 12-Ethyl-8-isobutylbacteriochlorophyllide d; Geranylgeranyl bacteriochlorophyllide b; Nickel-sirohydrochlorin; Nickel-sirohydrochlorin a,c-diamide; 15,17(3)-Seco-F430-17(3)-acid; Bacteriochlorophyllide e; Biliverdin-IX-delta; Biliverdin-IX-beta; 5-Hydroxybenzimidazole; 12,18-Didecarboxysiroheme; Dihydro-heme d1; Heme d1; 5-Methoxybenzimidazole; 5-Methoxy-6-methylbenzimidazole

Modules complete in this genome:
Heme biosynthesis, animals and fungi, glycine => heme (M00868)

Related pathways:
Purine metabolism; Alanine, aspartate and glutamate metabolism; Glycine, serine and threonine metabolism; Riboflavin metabolism
